Pathway: Galactose metabolism - Thalassotalea nanhaiensis
KEGG pathway tnn00052
Organism: Thalassotalea nanhaiensis (Prokaryotes > Bacteria > other Gammaproteobacteria > Thalassotalea)
The steps and any description are KEGG's general ones. This genome's genes are matched to them by orthology.
Only part of this genome's gene assignments is listed here.
Class: Metabolism > Carbohydrate metabolism

## Galactose degradation, Leloir pathway, galactose => alpha-D-glucose-1P (module M00632, complete in this genome)
(1) D-Galactose => alpha-D-Galactose. Reaction R10619.
(2) alpha-D-Galactose => alpha-D-Galactose 1-phosphate. ATP + alpha-D-Galactose <=> ADP + alpha-D-Galactose 1-phosphate (R01092, EC 2.7.1.6). Catalysed by galactokinase: galK (RI845_03300).
(3) alpha-D-Galactose 1-phosphate + UDP-glucose <=> UDP-alpha-D-galactose + D-Glucose 1-phosphate. Reaction R00955.
(4) UDP-alpha-D-galactose <=> UDP-glucose. UDP-glucose <=> UDP-alpha-D-galactose (R00291, EC 5.1.3.2). Catalysed by UDP-glucose 4-epimerase: galE (RI845_03290), galE (RI845_05270).

## Further reactions
  Sucrose => D-Glucose + D-Fructose. Sucrose + H2O <=> D-Fructose + D-Glucose (R00801, EC 3.2.1.20). Catalysed by alpha-glucosidase: RI845_00785.
  D-Glucose 1-phosphate <=> UDP-glucose. UTP + D-Glucose 1-phosphate <=> Diphosphate + UDP-glucose (R00289, EC 2.7.7.9). Catalysed by UTP--glucose-1-phosphate uridylyltransferase: galU (RI845_12905).
  D-Glucose 1-phosphate <=> alpha-D-Glucose 6-phosphate (R00959, EC 5.4.2.2). Catalysed by phosphoglucomutase: pgm (RI845_08560).

## Modules complete in this genome
  Galactose degradation, Leloir pathway, galactose => alpha-D-glucose-1P (M00632)
  UDP-Gal biosynthesis, Gal => UDP-Gal (M00554)
